Ubiquinone and other terpenoid-quinone biosynthesis - Helicobacter mustelae
KEGG pathway hms00130
Organism: Helicobacter mustelae (Prokaryotes > Bacteria > Campylobacterota > Helicobacter)
Derived from the reference map by orthology, which does not show that the pathway is active here.
Class: Metabolism > Metabolism of cofactors and vitamins

## Menaquinone biosynthesis, modified futalosine pathway (module M00931, complete in this genome)
1) Chorismate => 3-[(1-Carboxyvinyl)oxy]benzoate. Chorismate <=> 3-[(1-Carboxyvinyl)oxy]benzoate + H2O (R10666, EC 4.2.1.151). Catalysed by chorismate dehydratase: HMU05970.
2) 3-[(1-Carboxyvinyl)oxy]benzoate => 6-Amino-6-deoxyfutalosine. S-Adenosyl-L-methionine + 3-[(1-Carboxyvinyl)oxy]benzoate + H2O <=> 6-Amino-6-deoxyfutalosine + L-Methionine + HCO3- (R10667, EC 2.5.1.120). Catalysed by aminodeoxyfutalosine synthase: HMU06060.
3) 6-Amino-6-deoxyfutalosine => Dehypoxanthine futalosine. 6-Amino-6-deoxyfutalosine + H2O <=> Dehypoxanthine futalosine + Adenine (R10668, EC 3.2.2.30). Catalysed by adenosylhomocysteine/aminodeoxyfutalosine nucleosidase: pfs (HMU14270).
4) Dehypoxanthine futalosine => Cyclic dehypoxanthine futalosine. Dehypoxanthine futalosine + S-Adenosyl-L-methionine <=> Cyclic dehypoxanthine futalosine + 5'-Deoxyadenosine + L-Methionine (R08588, EC 1.21.98.1). Catalysed by cyclic dehypoxanthinyl futalosine synthase: HMU02880.
5) Cyclic dehypoxanthine futalosine => 1,4-Dihydroxy-6-naphthoate. Cyclic dehypoxanthine futalosine <=> 1,4-Dihydroxy-6-naphthoate + Glycerone (R08589, EC 4.1.99.29). Catalysed by 5,8-dihydroxy-2-naphthoate synthase: HMU08310.

## Further reactions
- 4-Hydroxybenzoate + all-trans-Polyprenyl diphosphate => 4-Hydroxy-3-polyprenylbenzoate. all-trans-Polyprenyl diphosphate + 4-Hydroxybenzoate <=> 4-Hydroxy-3-polyprenylbenzoate + Diphosphate (R05000, EC 2.5.1.39). Catalysed by 4-hydroxybenzoate polyprenyltransferase: ubiA (HMU12280).
- 2-Methoxy-6-all-trans-polyprenyl-1,4-benzoquinol => 5-Methoxy-2-methyl-3-(all-trans-polyprenyl)benzene-1,4-diol. S-Adenosyl-L-methionine + 2-Methoxy-6-all-trans-polyprenyl-1,4-benzoquinol <=> S-Adenosyl-L-homocysteine + 5-Methoxy-2-methyl-3-(all-trans-polyprenyl)benzene-1,4-diol (R09737, EC 2.1.1.201). Catalysed by demethylmenaquinone methyltransferase / 2-methoxy-6-polyprenyl-1,4-benzoquinol methylase: ubiE (HMU08400).
- Demethylmenaquinol => Menaquinol. Demethylmenaquinol + S-Adenosyl-L-methionine <=> Menaquinol + S-Adenosyl-L-homocysteine (R09736, EC 2.1.1.163). Catalysed by demethylmenaquinone methyltransferase / 2-methoxy-6-polyprenyl-1,4-benzoquinol methylase: ubiE.
- 4-Hydroxy-3-polyprenylbenzoate => 2-Polyprenylphenol. 2-Polyprenylphenol + CO2 <=> 4-Hydroxy-3-polyprenylbenzoate (R04985, EC 4.1.1.98). Catalysed by 4-hydroxy-3-polyprenylbenzoate decarboxylase: HMU03520; flavin prenyltransferase: HMU02760.
- 6-Amino-6-deoxyfutalosine => Futalosine. 6-Amino-6-deoxyfutalosine + H2O <=> Futalosine + Ammonia (R10695, EC 3.5.4.40). Catalysed by aminodeoxyfutalosine deaminase: HMU14400.
- 2-Polyprenyl-6-methoxy-1,4-benzoquinone + S-Adenosyl-L-methionine <=> 2-Polyprenyl-3-methyl-6-methoxy-1,4-benzoquinone + S-Adenosyl-L-homocysteine (R08774). Catalysed by demethylmenaquinone methyltransferase / 2-methoxy-6-polyprenyl-1,4-benzoquinol methylase: ubiE.

## Modules complete in this genome
- Menaquinone biosynthesis, modified futalosine pathway (M00931)
